Pathway: Phenylalanine, tyrosine and tryptophan biosynthesis - Methylobacterium tardum
KEGG pathway mtad00400
Organism: Methylobacterium tardum (Prokaryotes > Bacteria > Alphaproteobacteria > Methylobacterium)
Derived from the reference map by orthology, which does not show that the pathway is active here.
Class: Metabolism > Amino acid metabolism

Shikimate pathway, phosphoenolpyruvate + erythrose-4P => chorismate (module M00022, complete in this genome)
1. Phosphoenolpyruvate + D-Erythrose 4-phosphate => 2-Dehydro-3-deoxy-D-arabino-heptonate 7-phosphate. Phosphoenolpyruvate + D-Erythrose 4-phosphate + H2O <=> 2-Dehydro-3-deoxy-D-arabino-heptonate 7-phosphate + Orthophosphate (R01826, EC 2.5.1.54). Catalysed by 3-deoxy-7-phosphoheptulonate synthase: M6G65_01165.
2. 2-Dehydro-3-deoxy-D-arabino-heptonate 7-phosphate => 3-Dehydroquinate. 2-Dehydro-3-deoxy-D-arabino-heptonate 7-phosphate <=> 3-Dehydroquinate + Orthophosphate (R03083, EC 4.2.3.4). Catalysed by 3-dehydroquinate synthase: aroB (M6G65_02590).
3. 3-Dehydroquinate <=> 3-Dehydroshikimate. 3-Dehydroquinate <=> 3-Dehydroshikimate + H2O (R03084, EC 4.2.1.10). Catalysed by 3-dehydroquinate dehydratase II: aroQ (M6G65_30700).
4. 3-Dehydroshikimate <=> Shikimate. Shikimate + NADP+ <=> 3-Dehydroshikimate + NADPH + H+ (R02413, EC 1.1.1.25). Catalysed by shikimate dehydrogenase: M6G65_25255.
5. Shikimate => Shikimate 3-phosphate. ATP + Shikimate <=> ADP + Shikimate 3-phosphate (R02412, EC 2.7.1.71). Catalysed by shikimate kinase: M6G65_02585.
6. Shikimate 3-phosphate <=> 5-O-(1-Carboxyvinyl)-3-phosphoshikimate. Phosphoenolpyruvate + Shikimate 3-phosphate <=> Orthophosphate + 5-O-(1-Carboxyvinyl)-3-phosphoshikimate (R03460, EC 2.5.1.19). Catalysed by 3-phosphoshikimate 1-carboxyvinyltransferase: aroA (M6G65_19110).
7. 5-O-(1-Carboxyvinyl)-3-phosphoshikimate => Chorismate. 5-O-(1-Carboxyvinyl)-3-phosphoshikimate <=> Chorismate + Orthophosphate (R01714, EC 4.2.3.5). Catalysed by chorismate synthase: aroC (M6G65_16345).

Tryptophan biosynthesis, chorismate => tryptophan (module M00023, partly present)
1. Chorismate => Anthranilate. Chorismate + Ammonia <=> Anthranilate + Pyruvate + H2O (R00985, EC 4.1.3.27). Catalysed by anthranilate synthase component I: trpE (M6G65_32745); anthranilate synthase component II: M6G65_32750. Alternatively: Chorismate + L-Glutamine <=> Anthranilate + Pyruvate + L-Glutamate (R00986, EC 4.1.3.27). Catalysed by anthranilate synthase component I: trpE; anthranilate synthase component II: M6G65_32750.
2. Anthranilate <=> N-(5-Phospho-D-ribosyl)anthranilate. N-(5-Phospho-D-ribosyl)anthranilate + Diphosphate <=> Anthranilate + 5-Phospho-alpha-D-ribose 1-diphosphate (R01073, EC 2.4.2.18). Catalysed by anthranilate phosphoribosyltransferase: trpD (M6G65_32755).
3. N-(5-Phospho-D-ribosyl)anthranilate <=> 1-(2-Carboxyphenylamino)-1-deoxy-D-ribulose 5-phosphate (R03509, EC 5.3.1.24). Catalysed by phosphoribosylanthranilate isomerase: M6G65_01685.
4. 1-(2-Carboxyphenylamino)-1-deoxy-D-ribulose 5-phosphate <=> Indoleglycerol phosphate. 1-(2-Carboxyphenylamino)-1-deoxy-D-ribulose 5-phosphate <=> Indoleglycerol phosphate + CO2 + H2O (R03508, EC 4.1.1.48). Catalysed by indole-3-glycerol phosphate synthase: trpC (M6G65_32760).
5. Indoleglycerol phosphate <=> L-Tryptophan. L-Serine + Indoleglycerol phosphate <=> L-Tryptophan + D-Glyceraldehyde 3-phosphate + H2O (R02722, EC 4.2.1.20). Catalysed by tryptophan synthase beta chain: trpB (M6G65_04425).

Phenylalanine biosynthesis, chorismate => phenylpyruvate => phenylalanine (module M00024, partly present)
1. Chorismate <=> Prephenate. Reaction R01715. No gene is listed for this step.
2. Prephenate => Phenylpyruvate. Prephenate <=> Phenylpyruvate + H2O + CO2 (R01373, EC 4.2.1.51). Catalysed by prephenate dehydratase: M6G65_20345.
3. Phenylpyruvate <=> L-Phenylalanine. L-Phenylalanine + 2-Oxoglutarate <=> Phenylpyruvate + L-Glutamate (R00694, EC 2.6.1.1, 2.6.1.57, 2.6.1.9). Catalysed by aspartate aminotransferase: M6G65_06070; histidinol-phosphate aminotransferase: M6G65_04410; aromatic-amino-acid transaminase: M6G65_31485.

Tyrosine biosynthesis, chorismate => HPP => tyrosine (module M00025, partly present)
1. Chorismate <=> Prephenate. Reaction R01715. No gene is listed for this step.
2. Prephenate <=> 3-(4-Hydroxyphenyl)pyruvate. Prephenate + NAD+ <=> 3-(4-Hydroxyphenyl)pyruvate + CO2 + NADH + H+ (R01728, EC 1.3.1.12). Catalysed by cyclohexadieny/prephenate dehydrogenase: M6G65_04415.
3. 3-(4-Hydroxyphenyl)pyruvate <=> L-Tyrosine. L-Tyrosine + 2-Oxoglutarate <=> 3-(4-Hydroxyphenyl)pyruvate + L-Glutamate (R00734, EC 2.6.1.1, 2.6.1.57, 2.6.1.9). Catalysed by aspartate aminotransferase: M6G65_06070; histidinol-phosphate aminotransferase: M6G65_04410; aromatic-amino-acid transaminase: M6G65_31485.

Tyrosine biosynthesis, chorismate => arogenate => tyrosine (module M00040, partly present)
1. Chorismate <=> Prephenate. Reaction R01715. No gene is listed for this step.
2. Prephenate => L-Arogenate. Oxaloacetate + L-Arogenate <=> L-Aspartate + Prephenate (R01731, EC 2.6.1.57). Catalysed by aromatic-amino-acid transaminase: M6G65_31485.
3. L-Arogenate => L-Tyrosine. L-Arogenate + NAD+ <=> L-Tyrosine + CO2 + NADH + H+ (R00732, EC 1.3.1.43). Catalysed by cyclohexadieny/prephenate dehydrogenase: M6G65_04415.

Further reactions
* L-Arogenate => L-Phenylalanine. L-Arogenate <=> L-Phenylalanine + H2O + CO2 (R00691, EC 4.2.1.51). Catalysed by prephenate dehydratase: M6G65_20345.
* Indoleglycerol phosphate <=> Indole. Indoleglycerol phosphate <=> Indole + D-Glyceraldehyde 3-phosphate (R02340, EC 4.2.1.20). Catalysed by tryptophan synthase beta chain: trpB.
* Indole => L-Tryptophan. L-Serine + Indole <=> L-Tryptophan + H2O (R00674, EC 4.2.1.20). Catalysed by tryptophan synthase beta chain: trpB.

Modules complete in this genome
* Shikimate pathway, phosphoenolpyruvate + erythrose-4P => chorismate (M00022)
